ErbB signaling pathway - Scyliorhinus torazame (cloudy catshark)
KEGG pathway stoz04012
Organism: Scyliorhinus torazame (cloudy catshark) (Eukaryotes > Animals > other Vertebrates > Cartilaginous fishes)
Genes are placed on KEGG's reference pathway by orthology. The organism may not use every step.
Only part of this genome's gene assignments is listed here.
Class: Environmental Information Processing > Signal transduction

## Interactions and regulation (reference wiring, genes placed by orthology)
* plcg1/140385753 [PLCG1] is linked to 140427153 [CAMK2] via D-myo-Inositol 1,4,5-trisphosphate.
* plcg1/140385753 [PLCG1] is linked to prkcab/140394174 [PRKCB] via Diacylglycerol.
* 140428506 [SRC] activates 140385791 [PTK2] by phosphorylation.
* 140389954 [NCK1] activates 140390038 [PAK2]/140421196 [PAK3].
* 140390038 [PAK2]/140421196 [PAK3] acts indirectly on map2k4a/map2k7.
* map2k4a/map2k7 activates mapk8a/mapk10/140426960 [JNK] by phosphorylation.
* mapk8a/mapk10/140426960 [JNK] activates jun by phosphorylation.
* 140395504 [ERBB4] activates 140402962 [SHC1] by phosphorylation.
* 140395504 [ERBB4] activates pik3cb/pik3r1.
* pik3cb/pik3r1 is linked to akt1/akt3a/140402426 [AKT] via Phosphatidylinositol-3,4,5-trisphosphate.
* akt1/akt3a/140402426 [AKT] activates mtor by phosphorylation.
* akt1/akt3a/140402426 [AKT] inhibits gsk3ba by phosphorylation.
* mtor activates rps6kb1b by phosphorylation.
* sos2/140420246 [SOS] activates nras/140384440 [HRAS].
* nras/140384440 [HRAS] activates braf.
* braf activates map2k1/map2k2a by phosphorylation.
* map2k1/map2k2a activates mapk1 by phosphorylation.
* 140395504 [ERBB4] activates 140402962 [SHC1] by phosphorylation.
* 140395504 [ERBB4] activates pik3cb/pik3r1.
* 140395504 [ERBB4] activates 140398533 [STAT5B] by phosphorylation.

## Genes
* pik3cb (140389913): phosphatidylinositol-4,5-bisphosphate 3-kinase catalytic subunit alpha/beta/delta [K00922; EC 2.7.1.153]
* 140385753: phosphatidylinositol phospholipase C, gamma-1 [K01116; EC 3.1.4.11]
* plcg1 (140428548): phosphatidylinositol phospholipase C, gamma-1 [K01116; EC 3.1.4.11]
* pik3r1 (140429219): phosphoinositide-3-kinase regulatory subunit alpha/beta/delta [K02649]
* prkcab (140395677): classical protein kinase C alpha type [K02677; EC 2.7.11.13]
* 140384440: GTPase HRas [K02833]
* gsk3ba (140427876): glycogen synthase kinase 3 beta [K03083; EC 2.7.11.26]
* sos2 (140401687): son of sevenless [K03099]
* 140420246: son of sevenless [K03099]
* braf (140396112): B-Raf proto-oncogene serine/threonine-protein kinase [K04365; EC 2.7.11.1]
* map2k1 (140387366): mitogen-activated protein kinase kinase 1 [K04368; EC 2.7.12.2]
* map2k2a (140395252): mitogen-activated protein kinase kinase 2 [K04369; EC 2.7.12.2]
* mapk1 (140410348): mitogen-activated protein kinase 1/3 [K04371; EC 2.7.11.24]
* 140390038: p21-activated kinase 2 [K04410; EC 2.7.11.1]
* map2k4a (140395402): mitogen-activated protein kinase kinase 4 [K04430; EC 2.7.12.2]
* map2k7 (140403368): mitogen-activated protein kinase kinase 7 [K04431; EC 2.7.12.2]
* crkl (140410754): C-crk adapter molecule crk [K04438]
* mapk8a (140403620): mitogen-activated protein kinase 8/9/10 (c-Jun N-terminal kinase) [K04440; EC 2.7.11.24]
* mapk10 (140408702): mitogen-activated protein kinase 8/9/10 (c-Jun N-terminal kinase) [K04440; EC 2.7.11.24]
* 140426960: mitogen-activated protein kinase 8/9/10 (c-Jun N-terminal kinase) [K04440; EC 2.7.11.24]
* jun (140426349): transcription factor AP-1 [K04448]
* akt1 (140402066): RAC serine/threonine-protein kinase [K04456; EC 2.7.11.1]
* 140402426: RAC serine/threonine-protein kinase [K04456; EC 2.7.11.1]
* akt3a (140427123): RAC serine/threonine-protein kinase [K04456; EC 2.7.11.1]
* 140427153: LOW QUALITY PROTEIN: calcium/calmodulin-dependent protein kinase type II subunit alpha-like [K04515; EC 2.7.11.17]
* rps6kb1b (140386970): ribosomal protein S6 kinase beta [K04688; EC 2.7.11.1]
* 140395504: receptor tyrosine-protein kinase erbB-4 [K05085; EC 2.7.10.1]
* 140428506: tyrosine-protein kinase Src [K05704; EC 2.7.10.2]
* 140385791: focal adhesion kinase 1 [K05725; EC 2.7.10.2]
* 140421196: p21-activated kinase 3 [K05733; EC 2.7.11.1]
* 140402962: SHC-transforming protein 1 [K06279]
* mtor (140392811): serine/threonine-protein kinase mTOR [K07203; EC 2.7.11.1]
* 140389954: SH2/SH3 adapter protein NCK1-like isoform X1 [K07365]
* nras (140393930): GTPase NRas [K07828]
* 140398533: signal transducer and activator of transcription 5B [K11224]
* 140394174: protein kinase C beta type isoform X1 [K19662; EC 2.7.11.13]
